A KEGG organism pathway
Organism: Ectothiorhodospira sp. BSL-9 (Prokaryotes > Bacteria > other Gammaproteobacteria > Ectothiorhodospira)
Derived from the reference map by orthology, which does not show that the pathway is active here.
Only part of this genome's gene assignments is listed here.

Genes
  arsA (ECTOBSL9_2109): arsenical pump-driving ATPase ArsA [K01551; EC 7.3.2.7, 7.3.-.-]
  secA (ECTOBSL9_0398): preprotein translocase subunit SecA [K03070; EC 7.4.2.8]
  ECTOBSL9_1183: preprotein translocase subunit SecB [K03071]
  secD (ECTOBSL9_3200): preprotein translocase subunit SecD [K03072]
  ECTOBSL9_1599: preprotein translocase subunit SecE [K03073]
  ECTOBSL9_3199: preprotein translocase subunit SecF [K03074]
  ECTOBSL9_0156: preprotein translocase subunit SecG [K03075]
  secY (ECTOBSL9_1632): preprotein translocase subunit SecY [K03076]
  ECTOBSL9_2414: signal peptidase [K03100; EC 3.4.21.89]
  ECTOBSL9_0752: peptidase A8 [K03101; EC 3.4.23.36]
  ECTOBSL9_1677: signal recognition particle [K03106; EC 3.6.5.4]
  ECTOBSL9_0816: preprotein translocase [K03116]
  ECTOBSL9_0814: preprotein translocase subunit TatC [K03118]
  ECTOBSL9_3201: preprotein translocase subunit YidC [K03210]

Name of this pathway: Protein export - Ectothiorhodospira sp. BSL-9
KEGG pathway ebs03060
Class: Genetic Information Processing > Folding, sorting and degradation
